Cytoskeleton organisation > microfilament network > actin filament protein
Pisum sativum, MapMan bin assignment (PLAZA 5.0)

Identifier: 20.2.1
Parent bin: Cytoskeleton organisation > microfilament network

Genes assigned to this bin (7):
Psat1g052320, Psat1g218960, Psat3g068760, Psat3g166680, Psat5g063760, Psat5g284400, Psat6g129080
